Organism: Vreelandella aquamarina. Proteins placed by automatic annotation (unreviewed entries).

Sub-pathway: chorismate from D-erythrose 4-phosphate and phosphoenolpyruvate
Step 1 of 7: 3-deoxy-7-phosphoheptulonate synthase (EC 2.5.1.54). Genes: aroF-2 (HMEPL2_30660, A0A0D7UWP3), HMEPL2_08080 (A0A0D7V0Q9)
  D-erythrose 4-phosphate + phosphoenolpyruvate + H2O = 7-phospho-2-dehydro-3-deoxy-D-arabino-heptonate + phosphate [RHEA:14717]
Step 2 of 7: 3-dehydroquinate synthase (EC 4.2.3.4). Genes: aroB (HMEPL2_32720, A0A6F8XEV0)
  7-phospho-2-dehydro-3-deoxy-D-arabino-heptonate = 3-dehydroquinate + phosphate [RHEA:21968]
Step 3 of 7: 3-dehydroquinate dehydratase (EC 4.2.1.10). Genes: aroQ (HMEPL2_23060, A0A1N6D156)
  3-dehydroquinate = 3-dehydroshikimate + H2O [RHEA:21096]
Step 4 of 7: shikimate dehydrogenase (NADP(+)) (EC 1.1.1.25). Genes: aroE (HMEPL2_31230, A0A0D7UYV1)
  shikimate + NADP(+) = 3-dehydroshikimate + NADPH + H(+) [RHEA:17737]
Step 5 of 7: shikimate kinase (EC 2.7.1.71). Genes: aroK (HMEPL2_32710, A0A1N6DD62)
  shikimate + ATP = 3-phosphoshikimate + ADP + H(+) [RHEA:13121]
Step 6 of 7: 3-phosphoshikimate 1-carboxyvinyltransferase (EC 2.5.1.19). Genes: aroA (HMEPL2_04220, A0A1N6GZM7)
  3-phosphoshikimate + phosphoenolpyruvate = 5-O-(1-carboxyvinyl)-3-phosphoshikimate + phosphate [RHEA:21256]
Step 7 of 7: chorismate synthase (EC 4.2.3.5). Genes: aroC (HMEPL2_37970, A0A0D7V196)
  5-O-(1-carboxyvinyl)-3-phosphoshikimate = chorismate + phosphate [RHEA:21020]

Pathway: chorismate biosynthesis (metabolic intermediate biosynthesis) in Vreelandella aquamarina.
